Reactions with no subsystem in [Eubacterium] rectale (metagenomic species pangenome msp_0068) (part 3 of 3)
Subsystem of Gut microbiome atlas model msp_0068, a genome-scale metabolic model of [Eubacterium] rectale (metagenomic species pangenome msp_0068). It holds 514 reactions.

342. S-(2-Hydroxyacyl)glutathione hydrolase (rxn06584), EC 3.1.2.6
   H2O + S-(2-Hydroxyacyl)glutathione → GSH + 2-Hydroxy carboxylate  (cytosol)

343. Aminoacyl-tRNA aminoacylhydrolase (rxn06624), EC 3.1.1.29
   H2O + N-Substituted aminoacyl-tRNA → H+ + tRNA + N-Substituted amino acid  (cytosol)

344. 2'-Deoxyribonucleoside diphosphate:oxidized-thioredoxin (rxn06641), EC 1.17.4.1
   trdrd + Ribonucleoside diphosphate → H2O + 2'-Deoxyribonucleoside diphosphate + trdox  (cytosol)

345. 2'-Deoxyribonucleoside triphosphate:oxydized-thioredoxin (rxn06648), EC 1.17.4.2
   Ribonucleoside triphosphate + trdrd → H2O + 2'-Deoxyribonucleoside triphosphate + trdox  (cytosol)

346. Digalactosyl-diacylglycerol galactohydrolase (rxn06701), EC 3.2.1.22
   H2O + DGDG → Galactose + MGDG  (cytosol)

347. UDP-N-acetyl-D-glucosamine:N-acetyl-D-glucosaminyl diphosphodolichol (rxn06709), EC 2.4.1.141
   UDP-N-acetylglucosamine + N-Acetyl-D-glucosaminyldiphosphodolichol ⇌ UDP + Chitobiosyldiphosphodolichol  (cytosol)

348. rxn06760, EC 3.2.1.18
   H2O + GD1a → Neu5Ac + GM1  (cytosol)

349. D-Galactosyl-N-acetyl-D-galactosaminyl-(N-acetylneuraminyl)-D- (rxn06751), EC 3.2.1.23
   H2O + GM1 → Galactose + GM2  (cytosol)

350. rxn06752, EC 3.2.1.18
   H2O + GM2 → Neu5Ac + GA2  (cytosol)

351. Cyanoglycoside glucohydrolase (rxn06823), EC 3.2.1.21
   H2O + Cyanoglycoside → D-Glucose + Cyanohydrin  (cytosol)

352. rxn06889, EC 1.1.1.1
   cis-3-Chloro-2-propene-1-ol → 2 H+ + cis-3-Chloroallyl aldehyde  (cytosol)

353. Formyl-L-methionyl peptide amidohydrolase (rxn06947), EC 3.5.1.88
   H2O + Formyl-L-methionyl peptide ⇌ Formate + H+ + Methionyl peptide  (cytosol)

354. rubredoxin:superoxide oxidoreductase (rxn06958), EC 1.15.1.2
   2 H+ + O2- + Reduced rubredoxin ⇌ H2O2 + Oxidized rubredoxin  (cytosol)

355. rxn07056, EC 3.5.1.1, 3.5.1.2, 3.5.1.3, 3.5.1.4, 3.5.1.5, 3.5.1.6, 3.5.1.12, 3.5.1.19, 3.5.1.20, 3.5.1.29, 3.5.1.30, 3.5.1.35, 3.5.1.38, 3.5.1.42, 3.5.1.43, 3.5.1.44
   H2O + Amide → NH3 + Carboxylic acid  (cytosol)

356. rxn07059, EC 3.5.3.5, 3.5.3.6, 3.5.3.9, 3.5.3.12, 3.5.3.13
   NH3 + Amide → H2O + H+ + Amidines  (cytosol)

357. alpha-D-glucuronate:N-acetyl-beta-D-galactosaminyl-(1->4)-beta-D- (rxn07241), EC 2.4.1.226
   UDPglucuronate + N-Acetyl-beta-D-galactosaminyl-(1->4)-beta-D- glucuronosylproteoglycan ⇌ UDP + beta-D-Glucuronosyl-(1->3)-N-acetyl-beta-D-galactosaminyl-(1->4)- beta-D-glucuronosylproteoglycan  (cytosol)

358. NADH:quinone oxidoreductase (rxn07251), EC 1.6.5.2
   NADH + H+ + Chinone → NAD + Quinol  (cytosol)

359. rxn07846, EC 4.6.1.-
   2 GTP ⇌ 2 PPi + cdiGMP  (cytosol)

360. cyclic bis(3->5')diguanylate 3-guanylylhydrolase (rxn14146), EC 3.1.4.52
   H2O + cdiGMP ⇌ 5'-Phosphoguanylyl(3'->5')guanosine  (cytosol)

361. 3-oxoacyl-[acyl-carrier-protein] reductase (n-C12:1) (rxn07987), EC 1.1.1.100
   NADPH + H+ + 3-oxo-cis-dodec-5-enoyl-[acyl-carrier protein] → NADP + (R)-3-hydroxy-cis-dodec-5-enoyl-[acyl-carrier protein]  (cytosol)

362. 3-oxoacyl-[acyl-carrier-protein] reductase (n-C14:1) (rxn07989), EC 1.1.1.100
   NADPH + H+ + 3-oxo-cis-myristol-7-eoyl-[acyl-carrier protein] → NADP + (R)-3-hydroxy-cis-myristol-7-eoyl-[acyl-carrier protein]  (cytosol)

363. 3-oxoacyl-[acyl-carrier-protein] reductase (n-C16:1) (rxn07991), EC 1.1.1.100
   NADPH + H+ + 3-oxo-cis-palm-9-eoyl-[acyl-carrier protein] → NADP + (R)-3-hydroxy-cis-palm-9-eoyl-[acyl-carrier protein]  (cytosol)

364. 3-oxoacyl-[acyl-carrier-protein] reductase (n-C18:0) (rxn07992), EC 1.1.1.100
   NADPH + H+ + 3-Oxooctadecanoyl-[acyl-carrier protein] → NADP + R-3-Hydroxyoctadecanoyl-acyl-carrierprotein-  (cytosol)

365. 3-oxoacyl-[acyl-carrier-protein] reductase (n-C18:1) (rxn07993), EC 1.1.1.100
   NADPH + H+ + 3-oxo-cis-vacc-11-enoyl-[acyl-carrier protein] → NADP + (R)-3-hydroxy-cis-vacc-11-enoyl-[acyl-carrier protein]  (cytosol)

366. 3-oxoacyl-[acyl-carrier-protein] reductase (n-C4:0) (rxn07994), EC 1.1.1.100
   NADPH + H+ + Acetoacetyl-ACP → NADP + (R)-3-Hydroxyacyl-[acyl-carrier protein]  (cytosol)

367. Arbutin 6-phosphate glucohydrolase (rxn08025), EC 3.2.1.86
   H2O + Arbutin-6P → D-glucose-6-phosphate + Quinol  (cytosol)

368. Biotin synthase (rxn08180), EC 2.8.1.6
   S-Adenosyl-L-methionine + S + Dethiobiotin → L-Methionine + H+ + BIOT + 5'-Deoxyadenosine  (cytosol)

369. enoyl-[acyl-carrier-protein] reductase (NADH) (n-C12:1) (rxn08386), EC 1.3.1.9
   NADH + H+ + trans-3-cis-5-dodecenoyl-[acyl-carrier protein] → NAD + cis-dodec-5-enoyl-[acyl-carrier protein]  (cytosol)

370. enoyl-[acyl-carrier-protein] reductase (NADH) (n-C14:1) (rxn08390), EC 1.3.1.9
   NADH + H+ + trans-3-cis-7-myristoleoyl-[acyl-carrier protein] → NAD + Tetradecenoyl-ACP  (cytosol)

371. enoyl-[acyl-carrier-protein] reductase (NADH) (n-C16:1) (rxn08394), EC 1.3.1.9
   NADH + H+ + trans-3-cis-9-palmitoleoyl-[acyl-carrier protein] → NAD + Hexadecenoyl-ACP  (cytosol)

372. enoyl-[acyl-carrier-protein] reductase (NADH) (n-C18:0) (rxn08396), EC 1.3.1.9
   NADH + H+ + trans-octadec-2-enoyl-[acyl-carrier protein] → NAD + Octadecanoyl-ACP  (cytosol)

373. enoyl-[acyl-carrier-protein] reductase (NADH) (n-C18:1) (rxn08398), EC 1.3.1.9
   NADH + H+ + trans-3-cis-11-vacceoyl-[acyl-carrier protein] → NAD + Octadecenoyl-ACP  (cytosol)

374. 3-hydroxyacyl-CoA dehydratase (3-hydroxyoctadecanoyl-CoA) (rxn08413), EC 4.2.1.17
   H2O + (2E)-Octadecenoyl-CoA → (S)-3-Hydroxyoctadecanoyl-CoA  (cytosol)

375. fatty-acid-CoA ligase (decanoate transport via vectoral Co-A coupling) (rxn08448), EC 6.2.1.3
   ATP + CoA + H+ + Decanoate → PPi + AMP + Decanoyl-CoA  (cytosol)

376. fatty-acid-CoA ligase (hexanoate transport via vectoral Co-A coupling) (rxn08456), EC 6.2.1.3
   ATP + CoA + H+ + Hexanoate → PPi + AMP + Hexanoyl-CoA  (cytosol)

377. fatty-acid-CoA ligase (octanoate transport via vectoral Co-A coupling) (rxn08457), EC 6.2.1.3
   ATP + CoA + H+ + octanoate → PPi + AMP + Octanoyl-CoA  (cytosol)

378. Glycerophosphodiester phosphodiesterase (Glycerophosphoserine) (rxn08668), EC 3.1.4.46
   H2O + Glycerophosphoserine → L-Serine + Glycerol-3-phosphate  (cytosol)

379. L-Lactate dehydrogenase (ubiquinone) (rxn08792), EC 1.1.2.3
   L-Lactate + Ubiquinone-8 → Pyruvate + Ubiquinol-8  (cytosol)

380. L-Lactate dehydrogenase (menaquinone) (rxn08793), EC 1.1.2.3
   L-Lactate + Menaquinone 8 → Pyruvate + Menaquinol 8  (cytosol)

381. Lysophospholipase L1 (2-acylglycerophosphoethanolamine, n-C12:0) (periplasm) (rxn08803), EC 3.1.1.5
   H2O + 1-Acyl-sn-glycero-3-phosphoethanolamine dodecanoyl → H+ + Glycerophosphoethanolamine + ddca  (cytosol)

382. Lysophospholipase L1 (2-acylglycerophosphoethanolamine, n-C14:0) (periplasm) (rxn08804), EC 3.1.1.5
   H2O + 1-Acyl-sn-glycero-3-phosphoethanolamine tetradecanoyl → H+ + Glycerophosphoethanolamine + Myristic acid  (cytosol)

383. Lysophospholipase L1 (2-acylglycerophosphoethanolamine, n-C14:1) (periplasm) (rxn08805), EC 3.1.1.5
   H2O + 1-Acyl-sn-glycero-3-phosphoethanolamine tetradec-7-enoyl → H+ + Glycerophosphoethanolamine + tetradecenoate  (cytosol)

384. Lysophospholipase L1 (2-acylglycerophosphoethanolamine, n-C16:0) (periplasm) (rxn08806), EC 3.1.1.5
   H2O + 1-Acyl-sn-glycero-3-phosphoethanolamine hexadecanoyl → H+ + Palmitate + Glycerophosphoethanolamine  (cytosol)

385. Lysophospholipase L1 (2-acylglycerophosphoethanolamine, n-C16:1) (periplasm) (rxn08807), EC 3.1.1.5
   H2O + 1-Acyl-sn-glycero-3-phosphoethanolamine hexadec-9-enoyl → H+ + Glycerophosphoethanolamine + hexadecenoate  (cytosol)

386. Lysophospholipase L1 (2-acylglycerophosphoethanolamine, n-C18:0) (periplasm) (rxn08808), EC 3.1.1.5
   H2O + H+ + L-2-Lysophosphatidylethanolamine → Glycerophosphoethanolamine + ocdca  (cytosol)

387. Lysophospholipase L1 (2-acylglycerophosphoethanolamine, n-C18:1) (periplasm) (rxn08809), EC 3.1.1.5
   H2O + L-2-Lysophosphatidylethanolamine → H+ + Glycerophosphoethanolamine + octadecenoate  (cytosol)

388. Lysophospholipase L1 (2-acylglycerophosphoglycerol, n-C12:0) (periplasm) (rxn08810), EC 3.1.1.5
   H2O + 1-Acyl-sn-glycero-3-phosphoglycerol dodecanoyl → H+ + ddca + Glycerophosphoglycerol  (cytosol)

389. Glycerophosphodiester phosphodiesterase (Glycerophosphoglycerol) (rxn08669), EC 3.1.4.46
   H2O + Glycerophosphoglycerol → Glycerol-3-phosphate + Glycerol  (cytosol)

390. Lysophospholipase L1 (2-acylglycerophosphoglycerol, n-C14:0) (periplasm) (rxn08811), EC 3.1.1.5
   H2O + 1-Acyl-sn-glycero-3-phosphoglycerol tetradecanoyl → H+ + Glycerophosphoglycerol + Myristic acid  (cytosol)

391. Lysophospholipase L1 (2-acylglycerophosphoglycerol, n-C14:1) (periplasm) (rxn08812), EC 3.1.1.5
   H2O + 1-Acyl-sn-glycero-3-phosphoglycerol tetradec-7-enoyl → H+ + Glycerophosphoglycerol + tetradecenoate  (cytosol)

392. Lysophospholipase L1 (2-acylglycerophosphoglycerol, n-C16:0) (periplasm) (rxn08813), EC 3.1.1.5
   H2O + 1-Acyl-sn-glycero-3-phosphoglycerol hexadecanoyl → H+ + Palmitate + Glycerophosphoglycerol  (cytosol)

393. Lysophospholipase L1 (2-acylglycerophosphoglycerol, n-C16:1) (periplasm) (rxn08814), EC 3.1.1.5
   H2O + 1-Acyl-sn-glycero-3-phosphoglycerol hexadec-9-enoyl → H+ + Glycerophosphoglycerol + hexadecenoate  (cytosol)

394. Lysophospholipase L1 (2-acylglycerophosphoglycerol, n-C18:0) (periplasm) (rxn08815), EC 3.1.1.5
   H2O + 1-Acyl-sn-glycero-3-phosphoglycerol octadecanoyl → H+ + ocdca + Glycerophosphoglycerol  (cytosol)

395. Lysophospholipase L1 (2-acylglycerophosphoglycerol, n-C18:1) (periplasm) (rxn08816), EC 3.1.1.5
   H2O + 1-Acyl-sn-glycero-3-phosphoglycerol octadec-11-enoyl → H+ + Glycerophosphoglycerol + octadecenoate  (cytosol)

396. Lysophospholipase L2 (2-acylglycerophosphotidate, n-C12:0) (rxn08817), EC 3.1.1.5
   H2O + 2-dodecanoyl-sn-glycerol 3-phosphate → H+ + Glycerol-3-phosphate + ddca  (cytosol)

397. Lysophospholipase L2 (2-acylglycerophosphotidate, n-C14:0) (rxn08818), EC 3.1.1.5
   H2O + 2-tetradecanoyl-sn-glycerol 3-phosphate → H+ + Glycerol-3-phosphate + Myristic acid  (cytosol)

398. Lysophospholipase L2 (2-acylglycerophosphotidate, n-C14:1) (rxn08819), EC 3.1.1.5
   H2O + 2-tetradec-7-enoyl-sn-glycerol 3-phosphate → H+ + Glycerol-3-phosphate + tetradecenoate  (cytosol)

399. Lysophospholipase L2 (2-acylglycerophosphotidate, n-C16:0) (rxn08820), EC 3.1.1.5
   H2O + 2-hexadecanoyl-sn-glycerol 3-phosphate → H+ + Glycerol-3-phosphate + Palmitate  (cytosol)

400. Lysophospholipase L2 (2-acylglycerophosphotidate, n-C16:1) (rxn08821), EC 3.1.1.5
   H2O + 2-hexadec-9-enoyl-sn-glycerol 3-phosphate → H+ + Glycerol-3-phosphate + hexadecenoate  (cytosol)

401. Lysophospholipase L2 (2-acylglycerophosphotidate, n-C18:0) (rxn08822), EC 3.1.1.5
   H2O + 2-octadecanoyl-sn-glycerol 3-phosphate → H+ + Glycerol-3-phosphate + ocdca  (cytosol)

402. Lysophospholipase L2 (2-acylglycerophosphotidate, n-C18:1) (rxn08823), EC 3.1.1.5
   H2O + 2-octadec-11-enoyl-sn-glycerol 3-phosphate → H+ + Glycerol-3-phosphate + octadecenoate  (cytosol)

403. Lysophospholipase L2 (2-acylglycerophosphoethanolamine, n-C12:0) (rxn08838), EC 3.1.1.5
   H2O + 2-Acyl-sn-glycero-3-phosphoethanolamine dodecanoyl → H+ + Glycerophosphoethanolamine + ddca  (cytosol)

404. Lysophospholipase L2 (2-acylglycerophosphoethanolamine, n-C14:0) (rxn08839), EC 3.1.1.5
   H2O + 2-Acyl-sn-glycero-3-phosphoethanolamine tetradecanoyl → H+ + Glycerophosphoethanolamine + Myristic acid  (cytosol)

405. Lysophospholipase L2 (2-acylglycerophosphoethanolamine, n-C14:1) (rxn08840), EC 3.1.1.5
   H2O + 2-Acyl-sn-glycero-3-phosphoethanolamine tetradec-7-enoyl → H+ + Glycerophosphoethanolamine + tetradecenoate  (cytosol)

406. Lysophospholipase L2 (2-acylglycerophosphoethanolamine, n-C16:0) (rxn08841), EC 3.1.1.5
   H2O + 2-Acyl-sn-glycero-3-phosphoethanolamine (n-C16:0) → H+ + Palmitate + Glycerophosphoethanolamine  (cytosol)

407. Lysophospholipase L2 (2-acylglycerophosphoethanolamine, n-C16:1) (rxn08842), EC 3.1.1.5
   H2O + 2-Acyl-sn-glycero-3-phosphoethanolamine hexadec-9-enoyl → H+ + Glycerophosphoethanolamine + hexadecenoate  (cytosol)

408. Lysophospholipase L2 (2-acylglycerophosphoethanolamine, n-C18:0) (rxn08843), EC 3.1.1.5
   H2O + 2-Acyl-sn-glycero-3-phosphoethanolamine (n-C18:0) → H+ + Glycerophosphoethanolamine + ocdca  (cytosol)

409. Lysophospholipase L2 (2-acylglycerophosphoethanolamine, n-C18:1) (rxn08844), EC 3.1.1.5
   H2O + 2-Acyl-sn-glycero-3-phosphoethanolamine octadec-11-enoyl → H+ + Glycerophosphoethanolamine + octadecenoate  (cytosol)

410. Lysophospholipase L2 (2-acylglycerophosphoglycerol, n-C12:0) (rxn08845), EC 3.1.1.5
   H2O + 2-Acyl-sn-glycero-3-phosphoglycerol dodecanoyl → H+ + ddca + Glycerophosphoglycerol  (cytosol)

411. Lysophospholipase L2 (2-acylglycerophosphoglycerol, n-C14:0) (rxn08846), EC 3.1.1.5
   H2O + 2-Acyl-sn-glycero-3-phosphoglycerol tetradecanoyl → H+ + Glycerophosphoglycerol + Myristic acid  (cytosol)

412. Lysophospholipase L2 (2-acylglycerophosphoglycerol, n-C14:1) (rxn08847), EC 3.1.1.5
   H2O + 2-Acyl-sn-glycero-3-phosphoglycerol tetradec-7-enoyl → H+ + Glycerophosphoglycerol + tetradecenoate  (cytosol)

413. Lysophospholipase L2 (2-acylglycerophosphoglycerol, n-C16:0) (rxn08848), EC 3.1.1.5
   H2O + 2-Acyl-sn-glycero-3-phosphoglycerol hexadecanoyl → H+ + Palmitate + Glycerophosphoglycerol  (cytosol)

414. Lysophospholipase L2 (2-acylglycerophosphoglycerol, n-C16:1) (rxn08849), EC 3.1.1.5
   H2O + 2-Acyl-sn-glycero-3-phosphoglycerol hexadec-9-enoyl → H+ + Glycerophosphoglycerol + hexadecenoate  (cytosol)

415. Lysophospholipase L2 (2-acylglycerophosphoglycerol, n-C18:0) (rxn08850), EC 3.1.1.5
   H2O + 2-Acyl-sn-glycero-3-phosphoglycerol octadecanoyl → H+ + ocdca + Glycerophosphoglycerol  (cytosol)

416. Lysophospholipase L2 (2-acylglycerophosphoglycerol, n-C18:1) (rxn08851), EC 3.1.1.5
   H2O + 2-Acyl-sn-glycero-3-phosphoglycerol octadec-11-enoyl → H+ + Glycerophosphoglycerol + octadecenoate  (cytosol)

417. murein L,D-carboxypeptidase (murein5px4p) (periplasm) (rxn08926), EC 3.4.17.13
   H2O + two disacharide linked murein units, pentapeptide crosslinked tetrapeptide (A2pm->D-ala) (middle of chain) ⇌ Ala-Ala + two disacharide linked murein units, tripeptide crosslinked tetrapeptide (A2pm->D-ala) (middle of chain)  (cytosol)

418. murein L,D-carboxypeptidase (murein5p5p) (periplasm) (rxn08928), EC 3.4.17.13
   H2O + two linked disacharide pentapeptide murein units (uncrosslinked, middle of chain) ⇌ Ala-Ala + two linked disacharide pentapeptide and tripeptide murein units (uncrosslinked, middle of chain)  (cytosol)

419. murein L,D-carboxypeptidase (murein5px3p) (periplasm) (rxn08930), EC 3.4.17.13
   H2O + two disacharide linked murein units, pentapeptide corsslinked tripeptide (A2pm->A2pm) (middle of chain) ⇌ Ala-Ala + two disacharide linked murein units, tripeptide crosslinked tripeptide (A2pm->A2pm) (middle of chain)  (cytosol)

420. 5'-nucleotidase (dIMP) (rxn09010), EC 3.1.3.5
   H2O + dIMP → Phosphate + H+ + Deoxyinosine  (cytosol)

421. Nucleoside triphosphate tripolyhydrolase (rxn09016), EC 3.1.5.1
   H2O + GTP → H+ + Guanosine + Triphosphate  (cytosol)

422. polyphosphate kinase (rxn09176), EC 2.7.4.1
   ATP + Phosphate + H+ ⇌ ADP + PPi  (cytosol)

423. Sulfate adenyltransferase (rxn09240), EC 2.7.7.4
   H2O + ATP + GTP + Sulfate → Phosphate + PPi + GDP + APS  (cytosol)

424. UDP-N-acetyl-D-glucosamine pyrophosphohydrolase (periplasm) (rxn09341), EC 3.6.1.45
   H2O + UDP-N-acetylglucosamine → UMP + N-Acetyl-D-glucosamine1-phosphate  (cytosol)

425. N-acetyl-D-glucosamine 1-phosphatase (periplasm) (rxn08038), EC 3.1.3.10
   H2O + N-Acetyl-D-glucosamine1-phosphate → Phosphate + H+ + N-Acetyl-D-glucosamine  (cytosol)

426. UDPgalactose pyrophosphohydrolase (rxn09348), EC 3.6.1.45
   H2O + UDP-galactose → UMP + D-Galactose 1-phosphate  (cytosol)

427. D-galactose 1-phosphatase (rxn08571), EC 3.1.3.10
   H2O + D-Galactose 1-phosphate → Phosphate + H+ + Galactose  (cytosol)

428. UDP-D-glucuronate pyrophosphohydrolase (periplasm) (rxn09355), EC 3.6.1.45
   H2O + UDPglucuronate → UMP + D-Glucuronate 1-phosphate  (cytosol)

429. L-sorbitol dehydrogenase (L-sorbose-producing) (rxn09395), EC 1.1.1.14
   NADH + H+ + L-Sorbose → NAD + D-Gulitol  (cytosol)

430. 1,4-alpha-glucan branching enzyme (rxn09399), EC 2.4.1.18
   Amylose ⇌ Glycogen  (cytosol)

431. cpd00155 phosphorylase (rxn05740), EC 2.4.1.1
   Phosphate + H+ + Glycogen ⇌ Glucose-1-phosphate + glycogen(n-1)  (cytosol)

432. glycogen phosphorylase (rxn10363), EC 2.4.1.1
   Phosphate + H+ + branching glycogen ⇌ Glucose-1-phosphate + glycogen(n-1)branch  (cytosol)

433. glycogen synthase (ADPGlc) (rxn08615), EC 2.4.1.21
   ADPglucose + glycogen(n-1) ⇌ ADP + Glycogen  (cytosol)

434. 1,4-alpha-glucan branching enzyme (glycogen -> bglycogen) (rxn08605), EC 2.4.1.18
   Glycogen ⇌ branching glycogen  (cytosol)

435. glycogen synthase (UDPGlc) (rxn09398), EC 2.4.1.11
   UDP-glucose + glycogen(n-1) ⇌ UDP + Glycogen  (cytosol)

436. glutamate-5-semialdehyde dehydrogenase (rxn09412), EC 1.2.1.41
   NADH + L-Glutamyl 5-phosphate ⇌ NAD + Phosphate + L-Glutamate5-semialdehyde  (cytosol)

437. fatty-acid--CoA ligase (n-C26:0), peroxisomal (rxn09445), EC 6.2.1.3
   ATP + CoA + H+ + hexacosanoate → PPi + AMP + Hexacosanoyl-CoA  (cytosol)

438. fatty-acid--CoA ligase (n-C24:0), peroxisomal (rxn09446), EC 6.2.1.3
   ATP + CoA + H+ + tetracosanoate → PPi + AMP + Lignoceroyl-CoA  (cytosol)

439. fatty-acid--CoA ligase (octadecynoate) (rxn09447), EC 6.2.1.3
   ATP + CoA + H+ + octadecynoate → PPi + AMP + Octadecynoyl-CoA  (cytosol)

440. 3-hydroxyacyl-CoA dehydratase (3-hydroxyhexacosyl-CoA), peroxisomal (rxn09473), EC 4.2.1.17
   H2O + trans-Hexacos-2-enoyl-CoA ⇌ (S)-3-Hydroxyhexacosyl-CoA  (cytosol)

441. NADH dehydrogenase, mitochondrial (rxn09523), EC 1.6.99.3
   NADH + H+ + Ubiquinone-6 → NAD + Ubiquinol-6  (cytosol)

442. biotin synthase (rxn09531), EC 2.8.1.6
   S + Dethiobiotin → 2 H+ + BIOT  (cytosol)

443. 4-amino-5-hydroxymethyl-2-methylpyrimidine synthetase (rxn09633)
   AIR → Phosphate + Glycolaldehyde + Toxopyrimidine  (cytosol)

444. cytosine 5-methyltransferase (rxn09888), EC 2.1.1.37
   S-Adenosyl-L-methionine + Cytosine → S-Adenosyl-homocysteine + H+ + 5-Methylcytosine  (cytosol)

445. dihydroxy-acid dehydratase (2,3-dihydroxy-3-methylpentanoate) (rxn09889), EC 4.2.1.9
   2,3-Dihydroxy-3-methylvalerate → H2O + (R)-2-Oxo-3-methylpentanoate  (cytosol)

446. alpha-amylase (rxn09952), EC 3.2.1.1
   Starch ⇌ Dextrin  (cytosol)

447. alpha-N-arabinofuranosidase (rxn09988), EC 3.2.1.55
   2 H2O + Arabinan ⇌ 3 L-Arabinose  (cytosol)

448. Salicin 6-phosphate glucohydrolase (rxn09992), EC 3.2.1.86
   H2O + Salicin-6P → D-glucose-6-phosphate + Saligenin  (cytosol)

449. xylan 1,4-beta-xylosidase (rxn09995), EC 3.2.1.37
   H2O + 1,4-beta-D-Xylan ⇌ Xylose  (cytosol)

450. fatty-acid--CoA ligase (Iso-C16:1) (rxn10019), EC 6.2.1.3
   ATP + CoA + Fatty acid (Iso-C16:1) → PPi + AMP + Iso-C16:1 CoA  (cytosol)

451. fatty-acid--CoA ligase (anteiso-C17:1) (rxn10020), EC 6.2.1.3
   ATP + CoA + Fatty acid (Anteiso-C17:1) → PPi + AMP + Anteiso-C17:1 CoA  (cytosol)

452. fatty-acid--CoA ligase (Iso-C17:1) (rxn10021), EC 6.2.1.3
   ATP + CoA + Fatty acid (Iso-C17:1) → PPi + AMP + Iso-C17:1 CoA  (cytosol)

453. dCMP deaminase (CMP) (rxn10054), EC 3.5.4.12
   H2O + CMP + H+ → NH3 + UMP  (cytosol)

454. NAD kinase (GTP) (rxn10056), EC 2.7.1.23
   NAD + GTP → NADP + GDP  (cytosol)

455. NAD kinase (dGTP) (rxn10058), EC 2.7.1.23
   NAD + dGTP → NADP + dGDP  (cytosol)

456. NAD kinase (dTTP) (rxn10060), EC 2.7.1.23
   NAD + TTP → NADP + dTDP  (cytosol)

457. cob(I)alamin adenosyltransferase (rxn10091), EC 2.5.1.17
   H2O + ATP + Cbl ⇌ Phosphate + PPi + Calomide  (cytosol)

458. Phosphatidylglycerol phosphate phosphatase (Ecoli) (rxn10107), EC 3.1.3.27
   H2O + Phosphatidylglycerophosphate → Phosphate + H+ + Phospatidylglycerol (Ecoli)  (cytosol)

459. CDP-glycerol:poly(glycerophosphate) glycerophosphotransferase (rxn10192), EC 2.7.8.12
   45 CDPglycerol + N-Acetyl-beta-D-mannosaminyl-1,4-N-acetyl-D- glucosaminyldiphosphoundecaprenol → 45 CMP + Prenol-45n teichoic acid  (cytosol)

460. Poly(glycerol-phosphate) alpha-glucosyltransferase (rxn10193), EC 2.4.1.52
   45 UDP-glucose + Prenol-45n teichoic acid → 45 UDP + Prenol-45n teichoic acid-glucose substituted  (cytosol)

461. Teichoic acid (unsubstituted) export (rxn10194), EC 3.6.3.40
   Prenol-45n teichoic acid + Peptidoglycan polymer (n-1 subunits) → Undecaprenylphosphate + glycerol teichoic acid (n=45), linked, unsubstituted  (cytosol)

462. isoheptadecanoyl-phosphatidylserine decarboxylase (rxn10232), EC 4.1.1.65
   CO2 + Diisoheptadecanoylphosphatidylethanolamine → 2 H+ + Diisoheptadecanoylphosphatidylserine  (cytosol)

463. anteisoheptadecanoyl-phosphatidylserine decarboxylase (rxn10233), EC 4.1.1.65
   CO2 + Dianteisoheptadecanoylphosphatidylethanolamine → 2 H+ + Dianteisoheptadecanoylphosphatidylserine  (cytosol)

464. isotetradecanoyl-phosphatidylserine decarboxylase (rxn10234), EC 4.1.1.65
   CO2 + Diisotetradecanoylphosphatidylethanolamine → 2 H+ + Diisotetradecanoylphosphatidylserine  (cytosol)

465. isopentadecanoyl-phosphatidylserine decarboxylase (rxn10235), EC 4.1.1.65
   CO2 + Diisopentadecanoylphosphatidylethanolamine → 2 H+ + Diisopentadecanoylphosphatidylserine  (cytosol)

466. anteisopentadecanoyl-phosphatidylserine decarboxylase (rxn10236), EC 4.1.1.65
   CO2 + Dianteisopentadecanoylphosphatidylethanolamine → 2 H+ + Dianteisopentadecanoylphosphatidylserine  (cytosol)

467. isohexadecanoyl-phosphatidylserine decarboxylase (rxn10237), EC 4.1.1.65
   CO2 + Diisohexadecanoylphosphatidylethanolamine → 2 H+ + Diisohexadecanoylphosphatidylserine  (cytosol)

468. palmitoyl-lipoteichoic acid synthesis (n=24), linked, unsubstituted (rxn10289), EC 2.7.8.12
   24 CDPglycerol + Diglucosyl-1,2 dipalmitoylglycerol → 24 CMP + Palmitoyllipoteichoic acid (n=24), linked, unsubstituted  (cytosol)

469. palmitoyl-lipoteichoic acid synthesis (n=24), linked, glucose substituted (rxn10298), EC 2.4.1.52
   24 UDP-glucose + Palmitoyllipoteichoic acid (n=24), linked, unsubstituted → 24 UDP + Palmitoyllipoteichoic acid (n=24), linked, glucose substituted  (cytosol)

470. myristoyl-lipoteichoic acid synthesis (n=24), linked, unsubstituted (rxn10290), EC 2.7.8.12
   24 CDPglycerol + Diglucosyl-1,2 dimyristoylglycerol → 24 CMP + Myristoyllipoteichoic acid (n=24), linked, unsubstituted  (cytosol)

471. myristoyl-lipoteichoic acid synthesis (n=24), linked, glucose substituted (rxn10299), EC 2.4.1.52
   24 UDP-glucose + Myristoyllipoteichoic acid (n=24), linked, unsubstituted → 24 UDP + Myristoyllipoteichoic acid (n=24), linked, glucose substituted  (cytosol)

472. stearoyl-lipoteichoic acid synthesis (n=24), linked, unsubstituted (rxn10291), EC 2.7.8.12
   24 CDPglycerol + Diglucosyl-1,2 distearoylglycerol → 24 CMP + Stearoyllipoteichoic acid (n=24), linked, unsubstituted  (cytosol)

473. stearoyl-lipoteichoic acid synthesis (n=24), linked, glucose substituted (rxn10300), EC 2.4.1.52
   24 UDP-glucose + Stearoyllipoteichoic acid (n=24), linked, unsubstituted → 24 UDP + Stearoyllipoteichoic acid (n=24), linked, glucose substituted  (cytosol)

474. isoheptadecanoyl-lipoteichoic acid synthesis (n=24), linked, unsubstituted (rxn10292), EC 2.7.8.12
   24 CDPglycerol + Diglucosyl-1,2 diisoheptadecanoylglycerol → 24 CMP + Isoheptadecanoyllipoteichoic acid (n=24), linked, unsubstituted  (cytosol)

475. isoheptadecanoyl-lipoteichoic acid synthesis (n=24), linked, glucose substituted (rxn10301), EC 2.4.1.52
   24 UDP-glucose + Isoheptadecanoyllipoteichoic acid (n=24), linked, unsubstituted → 24 UDP + Isoheptadecanoyllipoteichoic acid (n=24), linked, glucose substituted  (cytosol)

476. anteisoheptadecanoyl-lipoteichoic acid synthesis (n=24), linked, unsubstituted (rxn10293), EC 2.7.8.12
   24 CDPglycerol + Diglucosyl-1,2 dianteisoheptadecanoylglycerol → 24 CMP + Anteisoheptadecanoyllipoteichoic acid (n=24), linked, unsubstituted  (cytosol)

477. anteisoheptadecanoyl-lipoteichoic acid synthesis (n=24), linked, glucose substituted (rxn10302), EC 2.4.1.52
   24 UDP-glucose + Anteisoheptadecanoyllipoteichoic acid (n=24), linked, unsubstituted → 24 UDP + Anteisoheptadecanoyllipoteichoic acid (n=24), linked, glucose substituted  (cytosol)

478. isotetradecanoyl-lipoteichoic acid synthesis (n=24), linked, unsubstituted (rxn10294), EC 2.7.8.12
   24 CDPglycerol + Diglucosyl-1,2 diisotetradecanoylglycerol → 24 CMP + Isotetradecanoyllipoteichoic acid (n=24), linked, unsubstituted  (cytosol)

479. isotetradecanoyl-lipoteichoic acid synthesis (n=24), linked, glucose substituted (rxn10303), EC 2.4.1.52
   24 UDP-glucose + Isotetradecanoyllipoteichoic acid (n=24), linked, unsubstituted → 24 UDP + Isotetradecanoyllipoteichoic acid (n=24), linked, glucose substituted  (cytosol)

480. isopentadecanoyl-lipoteichoic acid synthesis (n=24), linked, unsubstituted (rxn10295), EC 2.7.8.12
   24 CDPglycerol + Diglucosyl-1,2 diisopentadecanoylglycerol → 24 CMP + Isopentadecanoyllipoteichoic acid (n=24), linked, unsubstituted  (cytosol)

481. isopentadecanoyl-lipoteichoic acid synthesis (n=24), linked, glucose substituted (rxn10304), EC 2.4.1.52
   24 UDP-glucose + Isopentadecanoyllipoteichoic acid (n=24), linked, unsubstituted → 24 UDP + Isopentadecanoyllipoteichoic acid (n=24), linked, glucose substituted  (cytosol)

482. anteisopentadecanoyl-lipoteichoic acid synthesis (n=24), linked, unsubstituted (rxn10296), EC 2.7.8.12
   24 CDPglycerol + Diglucosyl-1,2 dianteisopentadecanoylglycerol → 24 CMP + Anteisopentadecanoyllipoteichoic acid (n=24), linked, unsubstituted  (cytosol)

483. anteisopentadecanoyl-lipoteichoic acid synthesis (n=24), linked, glucose substituted (rxn10305), EC 2.4.1.52
   24 UDP-glucose + Anteisopentadecanoyllipoteichoic acid (n=24), linked, unsubstituted → 24 UDP + Anteisopentadecanoyllipoteichoic acid (n=24), linked, glucose substituted  (cytosol)

484. isohexadecanoyl-lipoteichoic acid synthesis (n=24), linked, unsubstituted (rxn10297), EC 2.7.8.12
   24 CDPglycerol + Diglucosyl-1,2 diisohexadecanoylglycerol → 24 CMP + Isohexadecanoyllipoteichoic acid (n=24), linked, unsubstituted  (cytosol)

485. isohexadecanoyl-lipoteichoic acid synthesis (n=24), linked, glucose substituted (rxn10306), EC 2.4.1.52
   24 UDP-glucose + Isohexadecanoyllipoteichoic acid (n=24), linked, unsubstituted → 24 UDP + Isohexadecanoyllipoteichoic acid (n=24), linked, glucose substituted  (cytosol)

486. fatty-acid--CoA ligase (Iso-C14:0) (rxn10404), EC 6.2.1.3
   ATP + CoA + H+ + fa1 → PPi + AMP + Iso-C14:0 CoA  (cytosol)

487. fatty-acid--CoA ligase (anteiso-C15:0) (rxn10405), EC 6.2.1.3
   ATP + CoA + H+ + fa4 → PPi + AMP + Anteiso-C15:0 CoA  (cytosol)

488. fatty-acid--CoA ligase (Iso-C15:0) (rxn10406), EC 6.2.1.3
   ATP + CoA + H+ + fa3 → PPi + AMP + Iso-C15:0 CoA  (cytosol)

489. fatty-acid--CoA ligase (Iso-C16:0) (rxn10407), EC 6.2.1.3
   ATP + CoA + H+ + fa6 → PPi + AMP + Iso-C16:0 CoA  (cytosol)

490. fatty-acid--CoA ligase (anteiso-C17:0) (rxn10408), EC 6.2.1.3
   ATP + CoA + H+ + fa12 → PPi + AMP + Anteiso-C17:0 CoA  (cytosol)

491. fatty-acid--CoA ligase (Iso-C17:0) (rxn10409), EC 6.2.1.3
   ATP + CoA + H+ + fa11 → PPi + AMP + Iso-C17:0 CoA  (cytosol)

492. S-Adenosyl-L-methionine:tRNA (uracil-5-)-methyltransferase (rxn11547), EC 2.1.1.35
   S-Adenosyl-L-methionine + tRNA uridine → S-Adenosyl-homocysteine + H+ + tRNA containing thymine  (cytosol)

493. S-Adenosyl-L-methionine:tRNA (guanine-N1-)-methyltransferase (rxn11548), EC 2.1.1.31
   S-Adenosyl-L-methionine + tRNA guanine → S-Adenosyl-homocysteine + H+ + tRNA containing N1-methylguanine  (cytosol)

494. S-Adenosyl-L-methionine:tRNA (guanine-N7-)-methyltransferase (rxn11550), EC 2.1.1.33
   S-Adenosyl-L-methionine + tRNA guanine → S-Adenosyl-homocysteine + tRNA containing N7-methylguanine  (cytosol)

495. rxn11599, EC 3.5.2.6
   H2O + Penicillin G → H+ + Benzylpenicilloic acid  (cytosol)

496. 4-(phosphonooxy)threonine:NAD oxidoreductase (rxn11663), EC 1.1.1.262
   NAD + 4-(Phosphonooxy)-threonine ⇌ NADH + CO2 + 3-Amino-2-oxopropyl phosphate  (cytosol)

497. S-Adenosyl-L-methionine:tRNA (uracil-5-)-methyltransferase (rxn11951), EC 2.1.1.35
   S-Adenosyl-L-methionine + tRNA UpsiC → S-Adenosyl-homocysteine + H+ + tRNA TpsiC  (cytosol)

498. ferrochelatase (rxn12218)
   Fe2+ + Protoporphyrin ⇌ Heme + 2 H+  (cytosol)

499. adenine phosphoribosyltransferase (rxn12778), EC 2.4.2.7
   PPi + AICAR ⇌ PRPP + C04051  (cytosol)

500. 3-Hydroxybutyryl-CoA-hydratase (rxn13420)
   H2O + Crotonyl-CoA ⇌ 3-Hydroxybutyryl-CoA  (cytosol)

501. 3-Hydroxybutyryl-CoA-reductase (rxn13421)
   NAD + 3-Hydroxybutyryl-CoA ⇌ NADH + H+ + Acetoacetyl-CoA  (cytosol)

502. ferredoxin-NADP reductase (rxn13705), EC 1.18.1.2
   NADP + H+ + ferrodoxin (reduced form 4:2) ⇌ NADPH + ferrodoxin (oxidized form 4:2)  (cytosol)

503. L-Lactate dehydrogenase (menaquinone-7) (rxn13719), EC 1.1.2.3
   L-Lactate + Menaquinone 7 → Pyruvate + mql7  (cytosol)

504. L-Lactate dehydrogenase (methylmenaquinone-7) (rxn13720), EC 1.1.2.3
   L-Lactate + methylmenaquinone 7 → Pyruvate + methymenaquinol 7  (cytosol)

505. NADH dehydrogenase (methylmenaquinone7 & no proton) (rxn13728), EC 1.6.99.3
   NADH + H+ + methylmenaquinone 7 → NAD + methymenaquinol 7  (cytosol)

506. proline oxidase (rxn13741), EC 1.5.1.2
   L-Proline + Ubiquinone-8 → H+ + 1-Pyrroline-5-carboxylate + Ubiquinol-8  (cytosol)

507. Spermidine dehydrogenase (rxn13906)
   4-Aminobutanal + 1,3-Propanediamine + FADH2 → H2O + FAD + Spermidine  (cytosol)

508. Peptidoglycan subunit synthesis (rxn13936)
   2 Undecaprenyl-diphospho-N-acetylmuramoyl--N-acetylglucosamine-L-ala-D-glu-meso-2-6-diaminopimeloyl-D-ala-D-ala → 2 H+ + 2 Bactoprenyl diphosphate + two linked disacharide pentapeptide murein units (uncrosslinked, middle of chain)  (cytosol)

509. ATP:N-acetyl-D-hexosamine 1-phosphotransferase (rxn14093), EC 2.7.1.162
   ATP + N-Acetyl-D-hexosamine ⇌ ADP + N-Acetyl-alpha-D-hexosamine 1-phosphate  (cytosol)

510. [enzyme]-S-sulfanylcysteine:tRNA-uridine sulfurtransferase(ATP-hydrolysing) (rxn14132), EC 2.8.1.4
   ATP + tRNA uridine + C15812 ⇌ PPi + AMP + C15811 + tRNA containing s2U  (cytosol)

511. ATP:[protein]-L-tyrosine O-phosphotransferase (receptor-type) (rxn06181), EC 2.7.10.1, 2.7.10.2, 2.7.12.1, 2.7.12.2
   ATP + Protein tyrosine → ADP + Protein tyrosine phosphate  (cytosol)

512. Protein-tyrosine-phosphate phosphohydrolase (rxn06182), EC 3.1.3.48
   H2O + Protein tyrosine phosphate → Phosphate + H+ + Protein tyrosine  (cytosol)

513. Alditol:NAD+ 1-oxidoreductase (rxn06252), EC 1.1.1.21
   NADH + H+ + Aldose → NAD + Alditol  (cytosol)

514. Alditol:NADP+ 1-oxidoreductase (rxn06253), EC 1.1.1.21
   NADP + Alditol ⇌ NADPH + H+ + Aldose  (cytosol)